# RNA biosynthesis > transcriptional regulation > NIN-like  transcription factor superfamily > transcription factor (NLP)

Organism: Zoysia japonica ssp. nagirizaki
Source: MapMan bin assignment (PLAZA 5.0)

Genes assigned to this bin (10):
Zjn_sc00002.1.g15590.1.sm.mkhc, Zjn_sc00002.1.g15600.1.es.mkhc, Zjn_sc00003.1.g13460.1.sm.mkhc, Zjn_sc00004.1.g03290.1.sm.mkhc, Zjn_sc00026.1.g00180.1.sm.mkhc, Zjn_sc00037.1.g04860.1.am.mk, Zjn_sc00041.1.g02430.1.sm.mkhc, Zjn_sc00043.1.g04920.1.sm.mkhc, Zjn_sc00045.1.g04440.1.sm.mkhc, Zjn_sc00165.1.g00310.1.sm.mkhc

Identifier: 15.5.6.2
Parent bin: RNA biosynthesis > transcriptional regulation > NIN-like  transcription factor superfamily
